One subsystem of Gut microbiome atlas model msp_0489, a genome-scale metabolic model of unclassified Blautia (metagenomic species pangenome msp_0489): 5 reactions.
The model file names no subsystems; reactions are grouped by the subsystem or pathway that their identifiers have in BiGG, VMH, KEGG or MetaCyc, so a group may be only a fragment of its pathway.

reaction | equation | compartment | EC | gene rule | PMID
L-Aspartate 1-carboxy-lyase | L-Aspartate + H+ -> CO2 + beta-Alanine | cytosol | 4.1.1.11, 4.1.1.15 | - | -
L-Lysine:beta-alanine ligase (AMP-forming) | ATP + L-Lysine + beta-Alanine -> PPi + AMP + beta-Alanyl-L-lysine | cytosol | 6.3.2.11 | - | -
L-Arginine:beta-alanine ligase (AMP-forming) | ATP + L-Arginine + beta-Alanine -> PPi + AMP + beta-Alanyl-L-arginine | cytosol | 6.3.2.11 | - | -
(R)-Pantoate:beta-alanine ligase (AMP-forming) | ATP + beta-Alanine + Pantoate -> PPi + AMP + PAN | cytosol | 6.3.2.1 | - | -
beta-Aminopropion aldehyde:NAD+ oxidoreductase | H2O + NAD + 3-Aminopropanal -> NADH + 2 H+ + beta-Alanine | cytosol | 1.2.1.3 | - | -

Subsystem: beta-Alanine metabolism